L-methionine biosynthesis via de novo pathway in Natrinema halophilum

Class: Amino-acid biosynthesis. Proteins placed by automatic annotation (unreviewed entries).

Sub-pathway: L-homoserine from L-aspartate
Step 1 of 3: aspartate kinase (EC 2.7.2.4). Genes: HYG82_13375 (A0A7D5KJV6)
  L-aspartate + ATP = 4-phospho-L-aspartate + ADP [RHEA:23776]

Sub-pathway: O-acetyl-L-homoserine from L-homoserine
Step 1 of 1: homoserine O-acetyltransferase (EC 2.3.1.31). Genes: metX (HYG82_13915, A0A7D5GKF9)
  L-homoserine + acetyl-CoA = O-acetyl-L-homoserine + CoA [RHEA:13701]

Not placed at a step:
Other members. Genes: metE (HYG82_04320, A0A7D5KR65), HYG82_09235 (A0A7D5KZD5)
